EMBL GEMs Mucilaginibacter lappiensis ATCC BAA 1855: Glycine, serine, alanine, and threonine metabolism
Organism: Mucilaginibacter lappiensis ATCC BAA 1855
3 reactions and 2 genes.
The model file names no subsystems; reactions are grouped by the subsystem or pathway that their identifiers have in BiGG, VMH, KEGG or MetaCyc, so a group may be only a fragment of its pathway.

- L-2-Amino-3-oxobutanoate + CoA → Acetyl-CoA + Glycine in the cytosol. Glycine C acetyltransferase  irreversible (EC 2.3.1.37), encoded by WP_076378249.1.
- L-Allo-threonine → Acetaldehyde + Glycine in the cytosol. L-allo-Threonine Aldolase (EC 4.1.2.5), encoded by WP_076375665.1.
- L-Threonine → Acetaldehyde + Glycine in the cytosol. Threonine aldolase (EC 4.1.2.5), encoded by WP_076375665.1.